L-tryptophan biosynthesis in Flavobacterium caseinilyticum

Class: Amino-acid biosynthesis. Proteins placed by automatic annotation (unreviewed entries).

Sub-pathway: L-tryptophan from chorismate
Step 2 of 5: anthranilate phosphoribosyltransferase (EC 2.4.2.18). Genes: trpD (E0F89_15560, A0A4R5AQW3)
  N-(5-phospho-beta-D-ribosyl)anthranilate + diphosphate = 5-phospho-alpha-D-ribose 1-diphosphate + anthranilate [RHEA:11768]
Step 4 of 5: indole-3-glycerol-phosphate synthase (EC 4.1.1.48). Genes: trpC (E0F89_15555, A0A4R5AMM6)
  1-(2-carboxyphenylamino)-1-deoxy-D-ribulose 5-phosphate + H(+) = (1S,2R)-1-C-(indol-3-yl)glycerol 3-phosphate + CO2 + H2O [RHEA:23476]
Step 5 of 5: tryptophan synthase (EC 4.2.1.20). Genes: trpA (E0F89_15540, A0A4R5AR37)
  (1S,2R)-1-C-(indol-3-yl)glycerol 3-phosphate + L-serine = D-glyceraldehyde 3-phosphate + L-tryptophan + H2O [RHEA:10532]
Step 5 of 5: tryptophan synthase (EC 4.2.1.20); phosphoribosylanthranilate isomerase (EC 5.3.1.24). Genes: trpB (E0F89_15550, A0A4R5ANJ9)
  (1S,2R)-1-C-(indol-3-yl)glycerol 3-phosphate + L-serine = D-glyceraldehyde 3-phosphate + L-tryptophan + H2O [RHEA:10532]
  N-(5-phospho-beta-D-ribosyl)anthranilate = 1-(2-carboxyphenylamino)-1-deoxy-D-ribulose 5-phosphate [RHEA:21540]
